Succinyl-CoA degradation in Fusarium longipes

Class: Ketone metabolism. Proteins placed by automatic annotation (unreviewed entries).

Sub-pathway: acetoacetyl-CoA from succinyl-CoA
Step 1 of 1: 3-oxoacid CoA-transferase (EC 2.8.3.5). Genes: FLONG3_6644 (A0A395SJS7), FLONG3_3361 (A0A395T2V3)
  a 3-oxo acid + succinyl-CoA = a 3-oxoacyl-CoA + succinate [RHEA:24564]
